phaeogem Pleurocladia lacustris: NADH repair (prokaryotes)
Organism: Pleurocladia lacustris
4 reactions and 5 genes.

reaction | equation | compartment | EC | gene rule | PMID
RXN-12753 | NADH + H2O => (S)-NADHX | cytosol | - | - | -
RXN0-6727: (6S)-6beta-hydroxy-1,4,5,6-tetrahydronicotinamide-adenine-dinucleotide hydro-lyase (ADP-hydrolysing; NADH-forming) | (S)-NADHX + ADP => H+ + NADH + AMP + phosphate | cytosol | - | P_lacustris_contig1778_4757_1 | -
RXN-12754 | NADH + H2O => (R)-NADHX | cytosol | - | - | -
RXN-12752: (6R)-6beta-hydroxy-1,4,5,6-tetrahydronicotinamide-adenine-dinucleotide 6-epimerase | (R)-NADHX => (S)-NADHX | cytosol | - | (P_lacustris_contig197_5576_1) or (P_lacustris_contig66_13183_1 and P_lacustris_contig1_34_1) or (P_lacustris_contig357_9390_1) or (P_lacustris_contig1_34_1) | -

Genes: P_lacustris_contig197_5576_1, P_lacustris_contig66_13183_1, P_lacustris_contig1_34_1, P_lacustris_contig357_9390_1, P_lacustris_contig1778_4757_1